One subsystem of Path2Models BMID000000141148, a genome-scale metabolic model of Thermococcus sibiricus (strain MM 739 / DSM 12597): 11 reactions and 10 genes.
The model assigns no subsystems; reactions are grouped by the KEGG pathway of their KEGG reaction, so a group may be only a fragment of its pathway. Arrows are two-way because the pipeline did not curate directions.

1. CTP:riboflavin 5'-phosphotransferase, EC 2.7.1.161
   H(+) + CDP + flavin mononucleotide ⇌ riboflavin + CTP(3-)  (intracellular)
   Genes: TSIB_RS04765 [TSIB_0978] or MetaCyc_GHMS_1006_MONOMER
   KEGG R08574

2. ATP:riboflavin 5'-phosphotransferase, EC 2.7.1.26
   H(+) + flavin mononucleotide + ADP ⇌ riboflavin + ATP  (intracellular)
   Genes: TSIB_RS04765 [TSIB_0978] or MetaCyc_GHMS_1006_MONOMER
   KEGG R00549

3. 6,7-Dimethyl-8-(1-D-ribityl)lumazine:6,7-dimethyl-8-(1-D-ribityl)lumazine 2,3-butanediyltransferase, EC 2.5.1.9
   H(+) + riboflavin + 5-amino-6-(D-ribitylamino)uracil ⇌ H(+) + 2 6,7-dimethyl-8-(1-D-ribityl)lumazine  (intracellular)
   KEGG R00066

4. 5-amino-6-(D-ribitylamino)uracil butanedionetransferase, EC 2.5.1.78, 2.5.1.9
   H(+) + 6,7-dimethyl-8-(1-D-ribityl)lumazine + 2 H2O + phosphate ⇌ H(+) + 1-deoxy-L-glycero-tetrulose 4-phosphate + 5-amino-6-(D-ribitylamino)uracil  (intracellular)
   KEGG R04457

5. R07280, EC 3.1.3.-
   5-amino-6-(D-ribitylamino)uracil + phosphate ⇌ 5-amino-6-(5-phospho-D-ribitylamino)uracil + H2O  (intracellular)
   KEGG R07280

6. D-ribulose 5-phosphate formate-lyase (L-3,4-dihydroxybutan-2-one 4-phosphate-forming), EC 4.1.99.12
   H(+) + 1-deoxy-L-glycero-tetrulose 4-phosphate + formate ⇌ D-ribulose 5-phosphate(2-)  (intracellular)
   KEGG R07281

7. ATP:FMN adenylyltransferase, EC 2.7.7.2
   H(+) + ATP + flavin mononucleotide ⇌ diphosphate(3-) + FAD  (intracellular)
   Genes: TSIB_RS06465 [TSIB_1332] or MetaCyc_GHMS_1366_MONOMER
   KEGG R00161

8. GTP 7,8-8,9-dihydrolase (diphosphate-forming), EC 3.5.4.25
   3 H2O + GTP ⇌ 2 H(+) + diphosphate(3-) + formate + 2,5-diamino-4-hydroxy-6-(5-phosphonatoribosylamino)pyrimidine(3-)  (intracellular)
   Genes: MetaCyc_GHMS_1131_MONOMER
   KEGG R00425

9. 2-amino-5-formylamino-6-(5-phospho-D-ribosylamino)pyrimidin-4(3H)-one amidohydrolase, EC 3.5.1.102
   H2O + 2-amino-5-formylamino-6-(1-D-ribosylamino)pyrimidin-4(3H)-one 5'-phosphate ⇌ H(+) + formate + 2,5-diamino-4-hydroxy-6-(5-phosphonatoribosylamino)pyrimidine(3-)  (intracellular)
   KEGG R09374

10. FMNH2:NADP+ oxidoreductase, EC 1.5.1.-, 1.5.1.29, 1.5.1.38, 1.5.1.39
   2 H(+) + flavin mononucleotide + NADPH ⇌ FMNH2 + NADP(+)  (intracellular)
   Genes: MetaCyc_GHMS_359_MONOMER or MetaCyc_GHMS_1089_MONOMER or MetaCyc_GHMS_1268_MONOMER or MetaCyc_GHMS_1744_MONOMER or MetaCyc_GHMS_1761_MONOMER
   KEGG R05706

11. GTP 8,9-hydrolase (phosphate-forming), EC 3.5.4.29
   3 H2O + GTP ⇌ 2 H(+) + 2-amino-5-formylamino-6-(1-D-ribosylamino)pyrimidin-4(3H)-one 5'-phosphate + 2 phosphate  (intracellular)
   Genes: MetaCyc_GHMS_1131_MONOMER
   KEGG R07306

Genes: TSIB_RS04765, MetaCyc_GHMS_1006_MONOMER, TSIB_RS06465, MetaCyc_GHMS_1366_MONOMER, MetaCyc_GHMS_359_MONOMER, MetaCyc_GHMS_1089_MONOMER, MetaCyc_GHMS_1268_MONOMER, MetaCyc_GHMS_1744_MONOMER, MetaCyc_GHMS_1761_MONOMER, MetaCyc_GHMS_1131_MONOMER

Subsystem: Riboflavin metabolism